Organism: Salvator merianae. Proteins placed by automatic annotation (unreviewed entries).

Member: phosphatidylinositol N-acetylglucosaminyltransferase (EC 2.4.1.198). Genes: ENSSMRG00000016689.1 (A0A8D0DTE3)
  a 1,2-diacyl-sn-glycero-3-phospho-(1D-myo-inositol) + UDP-N-acetyl-alpha-D-glucosamine = a 6-(N-acetyl-alpha-D-glucosaminyl)-1-(1,2-diacyl-sn-glycero-3-phospho)-1D-myo-inositol + UDP + H(+) [RHEA:14789]
Other members. Genes: ENSSMRG00000001122.1 (A0A8D0B0U4), ENSSMRG00000002359.1 (A0A8D0B5F4), ENSSMRG00000008879.1 (A0A8D0BQ95), ENSSMRG00000009511.1 (A0A8D0BS69), ENSSMRG00000010223.1 (A0A8D0BTV2), ENSSMRG00000013720.1 (A0A8D0BXQ5), ENSSMRG00000014273.1 (A0A8D0BZG4), ENSSMRG00000013605.1 (A0A8D0C4V2), ENSSMRG00000018698.1 (A0A8D0DYX7), ENSSMRG00000018479.1 (A0A8D0DZ78), ENSSMRG00000020189.1 (A0A8D0E4U8), ENSSMRG00000022207.1 (A0A8D0EBA6), ENSSMRG00000023003.1 (A0A8D0EE71), ENSSMRG00000023523.1 (A0A8D0EF90), ENSSMRG00000020144.1 (A0A8D0KML2)

Pathway: glycosylphosphatidylinositol-anchor biosynthesis (glycolipid biosynthesis) in Salvator merianae.
